Fatty acid activation in Bacillus solani FJAT 18043
Subsystem of EMBL GEMs Bacillus solani FJAT 18043, a genome-scale metabolic model of Bacillus solani FJAT 18043. It holds 3 reactions and 4 genes.
The model file names no subsystems; reactions are grouped by the subsystem or pathway that their identifiers have in BiGG, VMH, KEGG or MetaCyc, so a group may be only a fragment of its pathway.

- ATP + CoA + Hexadecanoate (n-C16:0) -> AMP + Palmitoyl-CoA (n-C16:0CoA) + Diphosphate in the cytosol. Fatty acid  CoA ligase  hexadecanoate (EC 6.2.1.3), encoded by WP_056683449.1 or WP_056685927.1 or WP_056687210.1 or WP_082446584.1.
- ATP + CoA + Hexadecenoate (n-C16:1) -> AMP + Hexadecenoyl-CoA (n-C16:1CoA) + Diphosphate in the cytosol. Fatty acid  CoA ligase  hexadecenoate, encoded by WP_056683449.1 or WP_056685927.1 or WP_082446584.1.
- ATP + CoA + Octadecenoate (n-C18:1) -> AMP + Octadecenoyl-CoA (n-C18:1CoA) + Diphosphate in the cytosol. Fatty acid  CoA ligase  octadecenoate, encoded by WP_056683449.1 or WP_056685927.1 or WP_082446584.1.